D-alanine biosynthesis in Buttiauxella brennerae ATCC 51605

Class: Amino-acid biosynthesis. Proteins placed by automatic annotation (unreviewed entries).

Sub-pathway: D-alanine from L-alanine
Step 1 of 1: alanine racemase (EC 5.1.1.1). Genes: M975_4083 (A0A1B7IEY3), M975_1863 (A0A1B7IQH6)
  L-alanine = D-alanine [RHEA:20249]
